Organism: Spirosoma sordidisoli. Proteins placed by automatic annotation (unreviewed entries).

Other members. Genes: lspA (EQG79_24860, A0A4V1RVN1)

Pathway: lipoprotein biosynthesis (signal peptide cleavage) (protein modification) in Spirosoma sordidisoli.
